Nostoc_muscorum_FACHB-395_SEED_model (elenagasl/regolith-fertilization-models): genome-scale metabolic model of Desmonostoc muscorum
File nostoc_v2 (1).sbml in the GitHub repository elenagasl/regolith-fertilization-models.

The model has 1344 reactions, 1531 metabolites and 830 genes. Metabolites by compartment: cytosol_0 1373, extracellular_0 158.
The model file names no subsystems; reactions are grouped by the subsystem or pathway that their identifiers have in BiGG, VMH, KEGG or MetaCyc, so a group may be only a fragment of its pathway.

Subsystems (reactions, genes):
- Reactions with no subsystem: 371, 301
- Transport: 88, 77
- Exchange and demand reactions: 81, 0
- Purine metabolism: 43, 66
- Porphyrin and chlorophyll metabolism: 39, 37
- Pyrimidine metabolism: 31, 30
- Fatty acid biosynthesis: 29, 18
- Arginine and proline metabolism: 26, 34
- Glycine, serine and threonine metabolism: 22, 33
- Phenylalanine, tyrosine and tryptophan biosynthesis: 20, 32
- Glycolysis / Gluconeogenesis: 19, 33
- Metabolism of xenobiotics by cytochrome P450: 19, 3
- Alanine, aspartate and glutamate metabolism: 18, 25
- Pentose phosphate pathway: 17, 27
- Folate biosynthesis: 16, 14
- Lipopolysaccharide biosynthesis: 16, 6
- Histidine metabolism: 15, 20
- Ubiquinone and other terpenoid-quinone biosynthesis: 15, 16
- Cysteine and methionine metabolism: 14, 21
- Amino sugar and nucleotide sugar metabolism: 14, 14
- Terpenoid backbone biosynthesis: 13, 10
- Starch and sucrose metabolism: 12, 15
- Fatty acid elongation: 12, 4
- Nicotinate and nicotinamide metabolism: 12, 16
- Vitamin B6 metabolism: 11, 7
- Pantothenate and CoA biosynthesis: 11, 11
- Biosynthesis of unsaturated fatty acids: 10, 1
- Glyoxylate and dicarboxylate metabolism: 10, 11
- Pyruvate metabolism: 10, 16
- Pentose and glucuronate interconversions: 9, 10
- One carbon pool by folate: 9, 5
- Citrate cycle (TCA cycle): 8, 9
- Tryptophan metabolism: 8, 6
- Primary bile acid biosynthesis: 8, 14
- Riboflavin metabolism: 8, 7
- Phenylalanine metabolism: 8, 12
- Glycerophospholipid metabolism: 8, 7
- Valine, leucine and isoleucine biosynthesis: 8, 10
- Anthocyanin biosynthesis: 8, 2
- Naphthalene degradation: 8, 4
- Glutathione metabolism: 7, 16
- Peptidoglycan biosynthesis: 7, 6
- Fructose and mannose metabolism: 7, 12
- Thiamine metabolism: 7, 6
- Lysine biosynthesis: 7, 6
- Streptomycin biosynthesis: 6, 10
- beta-Alanine metabolism: 6, 12
- Carbon fixation in photosynthetic organisms: 6, 10
- Galactose metabolism: 6, 12
- Propanoate metabolism: 5, 4
- Methane metabolism: 5, 9
- Phenylpropanoid biosynthesis: 5, 2
- Tyrosine metabolism: 5, 5
- Lysine degradation: 4, 4
- Drug metabolism - cytochrome P450: 4, 3
- Glycerolipid metabolism: 4, 8
- Nitrogen metabolism: 4, 9
- Inositol phosphate metabolism: 4, 2
- Geraniol degradation: 4, 4
- Valine, leucine and isoleucine degradation: 4, 5
- D-Glutamine and D-glutamate metabolism: 4, 3
- Benzoate degradation: 4, 3
- Isoquinoline alkaloid biosynthesis: 4, 2
- Limonene and pinene degradation: 3, 2
- Chlorocyclohexane and chlorobenzene degradation: 3, 2
- Taurine and hypotaurine metabolism: 3, 5
- alpha-Linolenic acid metabolism: 3, 3
- Ascorbate and aldarate metabolism: 3, 6
- Fatty Acid Degradation: 3, 6
- Steroid biosynthesis: 3, 2
- Biotin metabolism: 3, 2
- Chloroalkane and chloroalkene degradation: 3, 21
- Sphingolipid metabolism: 2, 1
- Phosphonate and phosphinate metabolism: 2, 3
- Carbon fixation pathways in prokaryotes: 2, 4
- Cyanoamino acid metabolism: 2, 2
- Sulfur metabolism: 2, 3
- Aminobenzoate degradation: 2, 3
- Arachidonic acid metabolism: 2, 1
- Ether lipid metabolism: 2, 1
- superpathway of chorismate metabolism: 2, 1
- Polycyclic aromatic hydrocarbon degradation: 2, 1
- Butanoate metabolism: 2, 5
- Lipid A-core biosynthesis (E. coli K-12): 2, 1
- sophoraflavanone G biosynthesis: 2, 2
- Fluorobenzoate degradation: 2, 2
- adenosylcobalamin biosynthesis II (aerobic): 2, 2
- D-Alanine metabolism: 2, 1
- aerobic respiration I (cytochrome c): 2, 7
- Carotenoid biosynthesis: 2, 1
- Glycosphingolipid biosynthesis - ganglio series: 2, 2
- Zeatin biosynthesis: 2, 1
- long-chain fatty acid activation: 2, 4
- Drug metabolism - other enzymes: 2, 2
- superpathway of purines degradation in plants: 1, 1
- (aminomethyl)phosphonate degradation: 1, 1
- Selenocompound metabolism: 1, 2
- anaerobic aromatic compound degradation (Thauera aromatica): 1, 1
- poly(ribitol phosphate) wall teichoic acid biosynthesis I (B. subtilis): 1, 1
- Monoterpenoid biosynthesis: 1, 1
- fructan biosynthesis: 1, 1
- citrate lyase activation: 1, 1
- Clavulanic acid biosynthesis: 1, 1
- Synthesis and degradation of ketone bodies: 1, 2
- 1,3-propanediol biosynthesis (engineered): 1, 1
- rutin degradation: 1, 1
- Lipoic acid metabolism: 1, 1
- succinoglycan biosynthesis: 1, 3
- Indole alkaloid biosynthesis: 1, 1
- L-idonate degradation: 1, 1
- 2-deoxy-D-glucose 6-phosphate degradation: 1, 1
- superoxide radicals degradation: 1, 3
- Flavone and flavonol biosynthesis: 1, 1
- rubber biosynthesis: 1, 2
- glycerol degradation V: 1, 3
- erythro-tetrahydrobiopterin biosynthesis I: 1, 1
- formaldehyde oxidation II (glutathione-dependent): 1, 1
- glycolate and glyoxylate degradation III: 1, 2
- heterolactic fermentation: 1, 1
- superpathway of phospholipid biosynthesis II (plants): 1, 1
- ATP biosynthesis: 1, 6
- Isoflavonoid biosynthesis: 1, 1
- Caprolactam degradation: 1, 1
- superpathway of methylglyoxal degradation: 1, 1
- 4-hydroxyphenylacetate degradation: 1, 1
- lactose degradation II: 1, 1
- acetoin degradation: 1, 3
- Toluene degradation: 1, 3
- Retinol metabolism: 1, 2
- L-lysine biosynthesis V: 1, 1
- Sesquiterpenoid and triterpenoid biosynthesis: 1, 1
- Atrazine degradation: 1, 2
- Styrene degradation: 1, 1
- Biosynthesis of siderophore group nonribosomal peptides: 1, 1
- Novobiocin biosynthesis: 1, 1
- sedoheptulose bisphosphate bypass: 1, 2
- L-cysteine degradation III: 1, 1
- pentose phosphate pathway (oxidative branch) I: 1, 2
- sorbitol biosynthesis II: 1, 1
- 2'-deoxymugineic acid phytosiderophore biosynthesis: 1, 3
- L-leucine degradation I: 1, 0
- L-isoleucine degradation I: 1, 0
- superpathway of branched chain amino acid biosynthesis: 1, 0
- D-arabinose degradation II: 1, 0

Biomass reaction GramNegativeBiomass auto biomass: 0.219088 L-Glutamine + 0.00309647 Cl- + 0.010648 Phosphatidylglycerol dioctadecanoyl + 0.010648 Diisoheptadecanoylphosphatidylethanolamine + 0.154519 L-Phenylalanine + 0.00309647 NAD + 0.211073 L-Threonine + 0.179456 L-Serine + 0.184355 L-Proline + 0.0908319 UTP + 0.00309647 GSH + 0.120677 L-Tyrosine + 0.00309647 10-Formyltetrahydrofolate + 0.375389 L-Leucine + 0.010648 Dianteisoheptadecanoylphosphatidylethanolamine + 0.00309647 Mn2+ + 0.010648 Anteisoheptadecanoylcardiolipin (B. subtilis) + 0.00309647 Zn2+ + 0.135407 GTP + 0.00309647 FAD + 0.0250106 core oligosaccharide lipid A + 0.00309647 fe3 + 0.285438 L-Lysine + 0.00309647 Siroheme + 0.00309647 Menaquinone 8 + DNA replication + 0.00309647 ACP + 0.0187958 TTP + 0.00309647 Tetrahydrofolate + 0.00309647 Ca2+ + 0.219088 L-Glutamate + 0.0472019 L-Tryptophan + 0.0132484 dGTP + 0.00309647 Pyridoxal phosphate + 0.010648 Stearoylcardiolipin (B. subtilis) + 0.00309647 Mg + 0.50987 Glycine + 0.00309647 Ubiquinone-8 + 0.127801 L-Methionine + 0.00309647 CoA + 0.200831 L-Asparagine + 0.00309647 Co2+ + 0.00309647 TPP + 0.352233 L-Valine + Protein biosynthesis + 0.0250106 Peptidoglycan polymer (n subunits) + 0.010648 Diisoheptadecanoylphosphatidylglycerol + 0.00309647 Cu2+ + RNA transcription + 0.427934 L-Alanine + 0.0792636 L-Histidine + 0.00309647 Putrescine + 35.5403 H2O + 0.0761465 L-Cysteine + 0.00309647 Sulfate + 0.00309647 5-Methyltetrahydrofolate + 0.0132484 dCTP + 0.200831 L-Aspartate + 0.00309647 2-Demethylmenaquinone 8 + 0.00309647 Spermidine + 0.0187958 dATP + 0.0250106 Bactoprenyl diphosphate + 0.010648 Isoheptadecanoylcardiolipin (B. subtilis) + 0.00309647 Calomide + 0.00309647 Heme + 0.0841036 CTP + 40.1102 ATP + 0.241799 L-Isoleucine + 0.010648 phosphatidylethanolamine dioctadecanoyl + 0.00309647 Fe2+ + 0.010648 Dianteisoheptadecanoylphosphatidylglycerol + 0.00309647 K+ + 0.00309647 NADP + 0.246697 L-Arginine + 0.00309647 Riboflavin + 0.00309647 S-Adenosyl-L-methionine => 39.9969 Phosphate + 0.484606 PPi + 0.00309647 Dimethylbenzimidazole + 0.00309647 apo-ACP + 40 ADP + 0.0250106 Peptidoglycan polymer (n-1 subunits) + Biomass + 40 H+ + 0.00309647 Cobinamide